Nucleotide metabolism > purines > GMP biosynthesis > GMP synthetase (GMPS)
Acer truncatum, MapMan bin assignment (PLAZA 5.0)

Identifier: 6.1.2.3
Parent bin: Nucleotide metabolism > purines > GMP biosynthesis

Genes assigned to this bin (1):
- Atru.chr9.2181
